D-ribose degradation in Letharia lupina

Class: Carbohydrate metabolism. Proteins placed by automatic annotation (unreviewed entries).

Sub-pathway: D-ribose 5-phosphate from beta-D-ribopyranose
Step 2 of 2: ribokinase (EC 2.7.1.15). Genes: HO133_005554 (A0A8H6C8W5), HO133_004774 (A0A8H6KZZ5)
  D-ribose + ATP = D-ribose 5-phosphate + ADP + H(+) [RHEA:13697]
